Organism: Shewanella halifaxensis HAW-EB4. Proteins placed by automatic annotation (unreviewed entries).

Member: Kdo2-lipid IVA acyltransferase (EC 2.3.1.241). Genes: lpxL (Shal_4017, B0TKH1), lpxL (Shal_3551, B0TTF3)
  an alpha-Kdo-(2->4)-alpha-Kdo-(2->6)-lipid IVA + a fatty acyl-[ACP] = an alpha-Kdo-(2->4)-alpha-Kdo-(2->6)-(acyl)-lipid IVA + holo-[ACP] [RHEA:69396]
Member: acyl-Kdo2-lipid IVA acyltransferase (EC 2.3.1.243). Genes: lpxM (Shal_1815, B0TQY5)
  an alpha-Kdo-(2->4)-alpha-Kdo-(2->6)-(acyl)-lipid IVA + a fatty acyl-[ACP] = an alpha-Kdo-(2->4)-alpha-Kdo-(2->6)-lipid A + holo-[ACP] [RHEA:69400]

Pathway: lipopolysaccharide biosynthesis (bacterial outer membrane biogenesis) in Shewanella halifaxensis HAW-EB4.
